Chorismate biosynthesis in Simonsiella muelleri ATCC 29453

Class: Metabolic intermediate biosynthesis. Proteins placed by automatic annotation (unreviewed entries).

Sub-pathway: chorismate from D-erythrose 4-phosphate and phosphoenolpyruvate
Step 1 of 7: 3-deoxy-7-phosphoheptulonate synthase (EC 2.5.1.54). Genes: HMPREF9021_02053 (V9H7J9)
  D-erythrose 4-phosphate + phosphoenolpyruvate + H2O = 7-phospho-2-dehydro-3-deoxy-D-arabino-heptonate + phosphate [RHEA:14717]
Step 2 of 7: 3-dehydroquinate synthase (EC 4.2.3.4). Genes: aroB (HMPREF9021_02549, U6Q3V4)
  7-phospho-2-dehydro-3-deoxy-D-arabino-heptonate = 3-dehydroquinate + phosphate [RHEA:21968]
Step 3 of 7: 3-dehydroquinate dehydratase (EC 4.2.1.10). Genes: aroQ (HMPREF9021_01306, V9H869)
  3-dehydroquinate = 3-dehydroshikimate + H2O [RHEA:21096]
Step 4 of 7: shikimate dehydrogenase (NADP(+)) (EC 1.1.1.25). Genes: aroE (HMPREF9021_00308, V9H6P8)
  shikimate + NADP(+) = 3-dehydroshikimate + NADPH + H(+) [RHEA:17737]
Step 5 of 7: shikimate kinase (EC 2.7.1.71). Genes: aroK (HMPREF9021_02548, U6Q283)
  shikimate + ATP = 3-phosphoshikimate + ADP + H(+) [RHEA:13121]
Step 6 of 7: 3-phosphoshikimate 1-carboxyvinyltransferase (EC 2.5.1.19). Genes: aroA (HMPREF9021_00707, V9H951)
  3-phosphoshikimate + phosphoenolpyruvate = 5-O-(1-carboxyvinyl)-3-phosphoshikimate + phosphate [RHEA:21256]
Step 7 of 7: chorismate synthase (EC 4.2.3.5). Genes: aroC (HMPREF9021_01962, V9H7M0)
  5-O-(1-carboxyvinyl)-3-phosphoshikimate = chorismate + phosphate [RHEA:21020]
